Menaquinone biosynthesis in Nothocercus nigrocapillus

Class: Quinol/quinone metabolism. Proteins placed by automatic annotation (unreviewed entries).

Member: 4-hydroxybenzoate polyprenyltransferase (EC 2.5.1.39). Genes: Ubiad1 (NOTNIG_R06340, A0A851TKD4)
  menadiol + (2E,6E,10E)-geranylgeranyl diphosphate = menaquinol-4 + diphosphate [RHEA:74083]
  all-trans-decaprenyl diphosphate + 4-hydroxybenzoate = 4-hydroxy-3-(all-trans-decaprenyl)benzoate + diphosphate [RHEA:44564]
